Vitamin B6 metabolism in Enterococcus pallens ATCC BAA 351
Subsystem of AGORA2 Enterococcus pallens ATCC BAA 351, a genome-scale metabolic model of Enterococcus pallens ATCC BAA 351, version 2.01. It holds 5 reactions and 5 genes.

1. Erythrose 4-phosphate dehydrogenase, EC 1.2.1.72
   D-Erythrose 4-phosphate + H2O + NAD+ <=> 4-Phospho-D-erythronate + 2 H+ + NADH  (cytosol)
   Genes: I588_RS24210 or I588_RS13175

2. Pyridoxine biosynthesis glutamine amidotransferase, EC 2.4.2.-
   Glyceraldehyde 3-phosphate + L-glutamine + D-ribulose 5-phosphate(2-) => L-glutamate + 3 H2O + H+ + phosphate + Pyridoxal 5-phosphate  (cytosol)

3. O-Phospho-4-hydroxy-L-threonine:2-oxoglutarate aminotransferase, EC 2.6.1.52
   L-glutamate + 2-Oxo-3-hydroxy-4-phosphobutanoate <=> 2-Oxoglutarate + O-Phospho-4-hydroxy-L-threonine  (cytosol)
   Genes: I588_RS00440

4. 4-Hydroxy-L-threonine synthase, EC 4.2.3.1
   H2O + O-Phospho-4-hydroxy-L-threonine => 4-Hydroxy-L-threonine + phosphate  (cytosol)
   Genes: I588_RS16695

5. NAD-dependent threonine 4-phosphate dehydrogenase, EC 1.1.1.262
   NAD+ + O-Phospho-4-hydroxy-L-threonine <=> 2-Amino-3-oxo-4-phosphonooxybutyrate + H+ + NADH  (cytosol)
   Genes: I588_RS09265